Fatty acid degradation - Candidatus Puniceispirillum marinum
KEGG pathway apb00071
Organism: Candidatus Puniceispirillum marinum (Prokaryotes > Bacteria > Alphaproteobacteria > Puniceispirillum)
Projected from a reference pathway through KEGG orthologs, so not all of it need apply to this organism.
Only part of this genome's gene assignments is listed here.
Class: Metabolism > Lipid metabolism

## beta-Oxidation (module M00087, partly present)
Step 1: Palmitoyl-CoA => trans-Hexadec-2-enoyl-CoA. Palmitoyl-CoA + FAD <=> trans-Hexadec-2-enoyl-CoA + FADH2 (R01279, EC 1.3.8.7). Catalysed by acyl-CoA dehydrogenase: SAR116_0877, SAR116_0922.
Step 2: trans-Hexadec-2-enoyl-CoA <=> (S)-3-Hydroxyhexadecanoyl-CoA. (S)-3-Hydroxyhexadecanoyl-CoA <=> trans-Hexadec-2-enoyl-CoA + H2O (R04738, EC 4.2.1.17). Catalysed by 3-hydroxyacyl-CoA dehydrogenase / enoyl-CoA hydratase / 3-hydroxybutyryl-CoA epimerase: SAR116_0556.
Step 3: (S)-3-Hydroxyhexadecanoyl-CoA <=> 3-Oxopalmitoyl-CoA. (S)-3-Hydroxyhexadecanoyl-CoA + NAD+ <=> 3-Oxopalmitoyl-CoA + NADH + H+ (R04737, EC 1.1.1.35). Catalysed by 3-hydroxyacyl-CoA dehydrogenase / enoyl-CoA hydratase / 3-hydroxybutyryl-CoA epimerase: SAR116_0556.
Step 4: 3-Oxopalmitoyl-CoA <=> Tetradecanoyl-CoA + Acetyl-CoA. Reaction R03991.
Step 5: Tetradecanoyl-CoA => trans-Tetradec-2-enoyl-CoA. Tetradecanoyl-CoA + FAD <=> trans-Tetradec-2-enoyl-CoA + FADH2 (R03990, EC 1.3.8.7). Catalysed by acyl-CoA dehydrogenase: SAR116_0877, SAR116_0922.
Step 6: trans-Tetradec-2-enoyl-CoA <=> (S)-3-Hydroxytetradecanoyl-CoA. (S)-3-Hydroxytetradecanoyl-CoA <=> trans-Tetradec-2-enoyl-CoA + H2O (R04740, EC 4.2.1.17). Catalysed by 3-hydroxyacyl-CoA dehydrogenase / enoyl-CoA hydratase / 3-hydroxybutyryl-CoA epimerase: SAR116_0556.
Step 7: (S)-3-Hydroxytetradecanoyl-CoA <=> 3-Oxotetradecanoyl-CoA. (S)-3-Hydroxytetradecanoyl-CoA + NAD+ <=> 3-Oxotetradecanoyl-CoA + NADH (R04739, EC 1.1.1.35). Catalysed by 3-hydroxyacyl-CoA dehydrogenase / enoyl-CoA hydratase / 3-hydroxybutyryl-CoA epimerase: SAR116_0556.
Step 8: 3-Oxotetradecanoyl-CoA <=> Lauroyl-CoA + Acetyl-CoA. Reaction R03858.
Step 9: Lauroyl-CoA => 2-trans-Dodecenoyl-CoA. Lauroyl-CoA + FAD <=> 2-trans-Dodecenoyl-CoA + FADH2 (R03857, EC 1.3.8.7). Catalysed by acyl-CoA dehydrogenase: SAR116_0877, SAR116_0922.
Step 10: 2-trans-Dodecenoyl-CoA <=> (S)-3-Hydroxydodecanoyl-CoA. (S)-3-Hydroxydodecanoyl-CoA <=> 2-trans-Dodecenoyl-CoA + H2O (R04170, EC 4.2.1.17). Catalysed by 3-hydroxyacyl-CoA dehydrogenase / enoyl-CoA hydratase / 3-hydroxybutyryl-CoA epimerase: SAR116_0556.
Step 11: (S)-3-Hydroxydodecanoyl-CoA <=> 3-Oxododecanoyl-CoA. (S)-3-Hydroxydodecanoyl-CoA + NAD+ <=> 3-Oxododecanoyl-CoA + NADH + H+ (R04741, EC 1.1.1.35). Catalysed by 3-hydroxyacyl-CoA dehydrogenase / enoyl-CoA hydratase / 3-hydroxybutyryl-CoA epimerase: SAR116_0556.
Step 12: 3-Oxododecanoyl-CoA <=> Decanoyl-CoA + Acetyl-CoA. Reaction R04742.
Step 13: Decanoyl-CoA => trans-Dec-2-enoyl-CoA. Decanoyl-CoA + FAD <=> trans-Dec-2-enoyl-CoA + FADH2 (R04754, EC 1.3.8.7). Catalysed by acyl-CoA dehydrogenase: SAR116_0877, SAR116_0922.
Step 14: trans-Dec-2-enoyl-CoA <=> (S)-Hydroxydecanoyl-CoA. (S)-Hydroxydecanoyl-CoA <=> trans-Dec-2-enoyl-CoA + H2O (R04744, EC 4.2.1.17). Catalysed by 3-hydroxyacyl-CoA dehydrogenase / enoyl-CoA hydratase / 3-hydroxybutyryl-CoA epimerase: SAR116_0556.
Step 15: (S)-Hydroxydecanoyl-CoA <=> 3-Oxodecanoyl-CoA. Reaction R04743.
Step 16: 3-Oxodecanoyl-CoA <=> Octanoyl-CoA + Acetyl-CoA. Reaction R03778.
Step 17: Octanoyl-CoA => trans-Oct-2-enoyl-CoA. Octanoyl-CoA + FAD <=> trans-Oct-2-enoyl-CoA + FADH2 (R03777, EC 1.3.8.7). Catalysed by acyl-CoA dehydrogenase: SAR116_0877, SAR116_0922.
Step 18: trans-Oct-2-enoyl-CoA <=> (S)-3-Hydroxyoctanoyl-CoA. (S)-3-Hydroxyoctanoyl-CoA <=> trans-Oct-2-enoyl-CoA + H2O (R04746, EC 4.2.1.17). Catalysed by 3-hydroxyacyl-CoA dehydrogenase / enoyl-CoA hydratase / 3-hydroxybutyryl-CoA epimerase: SAR116_0556.
Step 19: (S)-3-Hydroxyoctanoyl-CoA <=> 3-Oxooctanoyl-CoA. (S)-3-Hydroxyoctanoyl-CoA + NAD+ <=> 3-Oxooctanoyl-CoA + NADH + H+ (R04745, EC 1.1.1.35). Catalysed by 3-hydroxyacyl-CoA dehydrogenase / enoyl-CoA hydratase / 3-hydroxybutyryl-CoA epimerase: SAR116_0556.
Step 20: 3-Oxooctanoyl-CoA <=> Hexanoyl-CoA + Acetyl-CoA. Reaction R04747.
Step 21: Hexanoyl-CoA => trans-Hex-2-enoyl-CoA. Hexanoyl-CoA + FAD <=> trans-Hex-2-enoyl-CoA + FADH2 (R04751, EC 1.3.8.7). Catalysed by acyl-CoA dehydrogenase: SAR116_0877, SAR116_0922.
Step 22: trans-Hex-2-enoyl-CoA <=> (S)-Hydroxyhexanoyl-CoA. (S)-Hydroxyhexanoyl-CoA <=> trans-Hex-2-enoyl-CoA + H2O (R04749, EC 4.2.1.17). Catalysed by 3-hydroxyacyl-CoA dehydrogenase / enoyl-CoA hydratase / 3-hydroxybutyryl-CoA epimerase: SAR116_0556.
Step 23: (S)-Hydroxyhexanoyl-CoA <=> 3-Oxohexanoyl-CoA. (S)-Hydroxyhexanoyl-CoA + NAD+ <=> 3-Oxohexanoyl-CoA + NADH + H+ (R04748, EC 1.1.1.35). Catalysed by 3-hydroxyacyl-CoA dehydrogenase / enoyl-CoA hydratase / 3-hydroxybutyryl-CoA epimerase: SAR116_0556.
Step 24: 3-Oxohexanoyl-CoA <=> Butanoyl-CoA + Acetyl-CoA. Acetyl-CoA + Butanoyl-CoA <=> CoA + 3-Oxohexanoyl-CoA (R01177, EC 2.3.1.9). Catalysed by acetyl-CoA C-acetyltransferase: SAR116_0063.
Step 25: Butanoyl-CoA => Crotonoyl-CoA. Butanoyl-CoA + FAD <=> FADH2 + Crotonoyl-CoA (R01175, EC 1.3.8.7). Catalysed by acyl-CoA dehydrogenase: SAR116_0877, SAR116_0922.
Step 26: Crotonoyl-CoA <=> (S)-3-Hydroxybutanoyl-CoA. (S)-3-Hydroxybutanoyl-CoA <=> Crotonoyl-CoA + H2O (R03026, EC 4.2.1.17). Catalysed by 3-hydroxyacyl-CoA dehydrogenase / enoyl-CoA hydratase / 3-hydroxybutyryl-CoA epimerase: SAR116_0556.
Step 27: (S)-3-Hydroxybutanoyl-CoA <=> Acetoacetyl-CoA. (S)-3-Hydroxybutanoyl-CoA + NAD+ <=> Acetoacetyl-CoA + NADH + H+ (R01975, EC 1.1.1.35). Catalysed by 3-hydroxyacyl-CoA dehydrogenase / enoyl-CoA hydratase / 3-hydroxybutyryl-CoA epimerase: SAR116_0556.
Step 28: Acetoacetyl-CoA <=> Acetyl-CoA. 2 Acetyl-CoA <=> CoA + Acetoacetyl-CoA (R00238, EC 2.3.1.9). Catalysed by acetyl-CoA C-acetyltransferase: SAR116_0063.

## Further reactions
Hexadecanoic acid <=> Palmitoyl-CoA. ATP + Hexadecanoic acid + CoA <=> AMP + Palmitoyl-CoA + Diphosphate (R01280, EC 6.2.1.3). Catalysed by long-chain-fatty-acid---CoA ligase: SAR116_0193.
(S)-3-Hydroxybutanoyl-CoA <=> (R)-3-Hydroxybutanoyl-CoA (R03276, EC 5.1.2.3). Catalysed by 3-hydroxyacyl-CoA dehydrogenase / enoyl-CoA hydratase / 3-hydroxybutyryl-CoA epimerase: SAR116_0556.
Glutaryl-CoA => Crotonoyl-CoA. Glutaryl-CoA + FAD <=> FADH2 + Crotonoyl-CoA + CO2 (R02487, EC 1.3.8.6). Catalysed by glutaryl-CoA dehydrogenase: SAR116_1981.
Primary alcohol <=> Aldehyde. Primary alcohol + NAD+ <=> Aldehyde + NADH + H+ (R00623, EC 1.1.1.1). Catalysed by S-(hydroxymethyl)glutathione dehydrogenase / alcohol dehydrogenase: SAR116_2012.
Aldehyde <=> Fatty acid. Aldehyde + NAD+ + H2O <=> Fatty acid + NADH + H+ (R00631, EC 1.2.1.3). Catalysed by aldehyde dehydrogenase (NAD+): SAR116_0754, SAR116_1715, SAR116_2169.
Oxidized rubredoxin => Reduced rubredoxin. 2 Reduced rubredoxin + NAD+ + H+ <=> 2 Oxidized rubredoxin + NADH (R02000, EC 1.18.1.3). Catalysed by 3-phenylpropionate/trans-cinnamate dioxygenase ferredoxin reductase component: SAR116_2170.

## Modules complete in this genome
beta-Oxidation, acyl-CoA synthesis (M00086)
